A KEGG organism pathway
Organism: Anopheles merus (Eukaryotes > Animals > Insects > Diptera)
Projected from a reference pathway through KEGG orthologs, so not all of it need apply to this organism.
Only part of this genome's gene assignments is listed here.

## Interactions and regulation (reference wiring, genes placed by orthology)
* Key: -> activation, -| inhibition, => induced expression, =| repressed expression, --- binding, -+- dissociation, ..> indirect effect, -/- lost interaction, ... state change.
* ds -> 121599162 [NF2]/121602565 [NF2] (indirect effect)
* ft -> 121599162 [NF2]/121602565 [NF2] (indirect effect)
* 121595282 [CSNK1E] group (121595282 [CSNK1E], 121598894 [CSNK1E], 121602808 [CSNK1E], 121603039 [CSNK1E]) -> 121599162 [NF2]/121602565 [NF2] (indirect effect)
* Rassf -| hpo
* hpo -> wts; mats (phosphorylation)
* wts -| yki (phosphorylation)
* 121587675 [AJUBA]/121602326 [AJUBA] -| 121603352 [SAV1]; wts
* yki --- scalloped
* ds -> the complex of 121599162 [NF2]/121602565 [NF2] + ex (indirect effect)
* ft -> the complex of 121599162 [NF2]/121602565 [NF2] + ex (indirect effect)
* 121595282 [CSNK1E] group -> the complex of 121599162 [NF2]/121602565 [NF2] + ex (indirect effect)
* wts -| yki
* Pak/Pak3 -> scalloped (indirect effect)

## Genes
* Pak (121589379): serine/threonine-protein kinase shk1/pak1 isoform X1 [K04409; EC 2.7.11.1]
* Pak3 (121603666): serine/threonine-protein kinase PAK 1 [K04409; EC 2.7.11.1]
* hpo (121592676): serine/threonine kinase 3 [K04412]
* mats (121602142): MOB kinase activator 1 [K06685]
* wts (121590155): serine/threonine-protein kinase LATS1/2 [K08791; EC 2.7.11.1]
* 121595282: casein kinase I-like [K08960; EC 2.7.11.1]
* 121598894: casein kinase I-like [K08960; EC 2.7.11.1]
* 121602808: casein kinase I-like [K08960; EC 2.7.11.1]
* 121603039: casein kinase I-like [K08960; EC 2.7.11.1]
* scalloped (121594019): protein scalloped isoform X1 [K09448]
* Rassf (121591842): Ras association domain-containing protein 2/4 [K09851]
* ds (121597682): protocadherin-16/23 [K16507]
* ft (121596197): protocadherin Fat 4 [K16669]
* 121587675: LOW QUALITY PROTEIN: LIM domain-containing protein jub-like [K16682]
* 121602326: LIM domain-containing protein jub-like isoform X1 [K16682]
* ex (121597825): protein expanded [K16683]
* 121599162: moesin/ezrin/radixin homolog 2-like isoform X1 [K16684]
* 121602565: moesin/ezrin/radixin homolog 2-like isoform X1 [K16684]
* 121603352: LOW QUALITY PROTEIN: scaffold protein salvador-like [K16686]
* yki (121591329): transcriptional coactivator YAP1 [K16687]

The pathway described above: Hippo signaling pathway - multiple species - Anopheles merus
KEGG pathway amer04392
Class: Environmental Information Processing > Signal transduction
